Ribosome 30S subunit in Prevotella melaninogenica ATCC 25845

Genome GCF_000144405.1 (Bacteroidota); 21 of 21 orthologous groups present.

- RpsA, Ribosomal protein S1 (COG0539): HMPREF0659_RS07535 (WP_013265723.1, 594 aa)
- RpsB, Ribosomal protein S2 (COG0052): HMPREF0659_RS00595 (WP_013264106.1, 271 aa)
- RpsC, Ribosomal protein S3 (COG0092): HMPREF0659_RS01635 (WP_004352815.1, 242 aa)
- RpsD, Ribosomal protein S4 or related protein (COG0522): HMPREF0659_RS01735 (WP_004361630.1, 202 aa)
- RpsE, Ribosomal protein S5 (COG0098): HMPREF0659_RS01690 (WP_004361622.1, 170 aa)
- RpsF, Ribosomal protein S6 (COG0360): HMPREF0659_RS08440 (WP_004359906.1, 114 aa)
- RpsG, Ribosomal protein S7 (COG0049): HMPREF0659_RS01590 (WP_004361605.1, 158 aa)
- RpsH, Ribosomal protein S8 (COG0096): HMPREF0659_RS01675 (WP_013264714.1, 131 aa)
- RpsI, Ribosomal protein S9 (COG0103): HMPREF0659_RS00600 (WP_004358788.1, 128 aa)
- RpsJ, Ribosomal protein S10 (COG0051): HMPREF0659_RS01600 (WP_004352787.1, 101 aa)
- RpsK, Ribosomal protein S11 (COG0100): HMPREF0659_RS01730 (WP_004383890.1, 129 aa)
- RpsL, Ribosomal protein S12 (COG0048): HMPREF0659_RS01585 (WP_004335835.1, 127 aa)
- RpsM, Ribosomal protein S13 (COG0099): HMPREF0659_RS01725 (WP_004361628.1, 126 aa)
- RpsN, Ribosomal protein S14 (COG0199): HMPREF0659_RS01670 (WP_004361619.1, 100 aa)
- RpsO, Ribosomal protein S15P/S13E (COG0184): HMPREF0659_RS02450 (WP_004360506.1, 91 aa)
- RpsP, Ribosomal protein S16 (COG0228): HMPREF0659_RS08665 (WP_013265645.1, 183 aa)
- RpsQ, Ribosomal protein S17 (COG0186): HMPREF0659_RS01650 (WP_004361615.1, 88 aa)
- RpsR, Ribosomal protein S18 (COG0238): HMPREF0659_RS08445 (WP_004353605.1, 89 aa)
- RpsS, Ribosomal protein S19 (COG0185): HMPREF0659_RS01625 (WP_004361611.1, 89 aa)
- RpsT, Ribosomal protein S20 (COG0268): HMPREF0659_RS01020 (WP_004358670.1, 84 aa)
- RpsU, Ribosomal protein S21 (COG0828): HMPREF0659_RS01460 (WP_009012368.1, 63 aa)
